Malonyl-CoA biosynthesis in Eubacterium uniforme

Class: Lipid metabolism. Proteins placed by automatic annotation (unreviewed entries).

Sub-pathway: malonyl-CoA from acetyl-CoA
Step 1 of 1: acetyl-CoA carboxytransferase (EC 2.1.3.15). Genes: accD (SAMN02745111_01197, A0A1T4VLD0), SAMN02745111_01196 (A0A1T4VLF8)
  N(6)-carboxybiotinyl-L-lysyl-[protein] + acetyl-CoA = N(6)-biotinyl-L-lysyl-[protein] + malonyl-CoA [RHEA:54728]
